A KEGG organism pathway
Organism: Teleopsis dalmanni (Malaysian stalk-eyed fly) (Eukaryotes > Animals > Insects > Diptera)
Projected from a reference pathway through KEGG orthologs, so not all of it need apply to this organism.

Interactions and regulation (reference wiring, genes placed by orthology)
  Gbeta13F group (Gbeta13F, Gbeta5, Ggamma30A, 119678691 [GNAQ], 119669786 [GNB5]) activates norpA/Plc21C.
  Urodilatin activates 119681319 [NPR1]/119681401 [NPR1]/119684577 [NPR1].
  119681319 [NPR1]/119681401 [NPR1]/119684577 [NPR1] activates 3',5'-Cyclic GMP.
  3',5'-Cyclic GMP activates Pkg21D group (Pkg21D, for, 119662733 [PRKG1], 119687868 [PRKG1]).
  Dh44-R2/Dh44-R1/119674619 [CRHR1] activates Gbeta13F group, Galphai group (Galphai, Gbeta13F, Gbeta5, Ggamma30A, 119672785 [GNAI], 119663822 [GNAO], 119674969 [GNAO], 119685014 [GNAO], 119669786 [GNB5]) and Galphas group (Galphas, Gbeta13F, Gbeta5, Ggamma30A, 119669786 [GNB5]).
  Galphas group activates rut group (rut, Adcy2, Ac3, Ac13E, 119663367 [ADCY8], 119679124 [ADCY8], 119667110 [ADCY9]).
  rut group activates 3',5'-Cyclic AMP.
  3',5'-Cyclic AMP activates Pka-C1/119669164 [PKA]/119669166 [PKA].
  Galphai group inhibits rut group.
  Dopamine activates 119676922 [DRD1]/119678760 [DRD1], Dop2R and the complex of 119676922 [DRD1]/119678760 [DRD1] + Dop2R.
  Dop2R activates Galphai group.
  119676922 [DRD1]/119678760 [DRD1] activates Galphas group.
  119676922 [DRD1]/119678760 [DRD1] activates Gbeta13F group.
  119676922 [DRD1]/119678760 [DRD1] binds Dop2R.
  Galphai group activates Nos.
  119680082 [IGF1R] activates chico.
  chico activates Pi3K92E/Pi3K21B.
  Lgr1/119675757 [TSHR] activates Galphas group and Gbeta13F group.
  hop activates Stat92E.
  3',5'-Cyclic AMP activates Epac/119678299 [RAPGEF4].
  119666741 [CCKAR] activates Gbeta13F group and cta group (cta, Gbeta13F, Gbeta5, Ggamma30A, 119669786 [GNB5]).
  cta group activates 119675054 [RHOA]/119678342 [RHOA].
  Mad/119672458 [SMAD1] activates Med.
  Src64B/119668079 [SRC] activates Pi3K92E/Pi3K21B.

Genes
  119678691: G protein alpha q subunit isoform X1 [K04634]
  Gbeta13F (119671049): guanine nucleotide-binding protein subunit beta-1 [K04536]
  Gbeta5 (119669784): guanine nucleotide-binding protein subunit beta-5 [K04539]
  119669786: guanine nucleotide-binding protein subunit beta-5-like [K04539]
  Ggamma30A (119687641): guanine nucleotide-binding protein subunit gamma-e [K04547]
  norpA (119669992): 1-phosphatidylinositol 4,5-bisphosphate phosphodiesterase isoform X1 [K05858; EC 3.1.4.11]
  Plc21C (119688125): 1-phosphatidylinositol 4,5-bisphosphate phosphodiesterase classes I and II isoform X1 [K05858; EC 3.1.4.11]
  Galphas (119677895): guanine nucleotide-binding protein G(s) subunit alpha [K04632]
  rut (119671131): Ca(2+)/calmodulin-responsive adenylate cyclase isoform X1 [K08041; EC 4.6.1.1]
  Adcy2 (119668078): adenylate cyclase type 2 isoform X1 [K08042; EC 4.6.1.1]
  Ac3 (119661887): adenylate cyclase type 3 [K08043; EC 4.6.1.1]
  119663367: adenylyl cyclase 78C-like [K08048; EC 4.6.1.1]
  119679124: LOW QUALITY PROTEIN: adenylyl cyclase 78C-like [K08048; EC 4.6.1.1]
  119667110: adenylate cyclase type 9-like [K08049; EC 4.6.1.1]
  Ac13E (119671505): adenylate cyclase type 9 [K08049; EC 4.6.1.1]
  119669164: cAMP-dependent protein kinase catalytic subunit alpha-like [K04345; EC 2.7.11.11]
  119669166: cAMP-dependent protein kinase catalytic subunit alpha-like [K04345; EC 2.7.11.11]
  Pka-C1 (119689911): cAMP-dependent protein kinase catalytic subunit 1 [K04345; EC 2.7.11.11]
  Galphai (119668081): G protein alpha i subunit [K04630]
  119672785: G protein alpha i subunit-like [K04630]
  119663822: G protein alpha o subunit-like [K04534]
  119674969: G protein alpha o subunit [K04534]
  119685014: G protein alpha o subunit-like [K04534]
  119674619: diuretic hormone receptor-like [K04578]
  Dh44-R2 (119678702): diuretic hormone receptor isoform X1 [K04578]
  Dh44-R1 (119681442): diuretic hormone receptor isoform X1 [K04578]
  119675757: follicle-stimulating hormone receptor-like [K04249]
  Lgr1 (119686019): follicle-stimulating hormone receptor isoform X1 [K04249]
  hop (119667147): uncharacterized protein LOC119667147 [K04447; EC 2.7.10.2]
  Stat92E (119685678): signal transducer and transcription activator isoform X1 [K11224]
  Epac (119678298): rap guanine nucleotide exchange factor 4 [K04351]
  119678299: rap guanine nucleotide exchange factor 4-like [K04351]
  kar (119679542): monocarboxylate transporter 10 isoform X1 [K08187]
  119668079: uncharacterized protein LOC119668079 [K05704; EC 2.7.10.2]
  Src64B (119672614): tyrosine-protein kinase Src64B [K05704; EC 2.7.10.2]
  119681319: receptor-type guanylate cyclase gcy-28 [K12323; EC 4.6.1.2]
  119681401: atrial natriuretic peptide receptor 2-like isoform X1 [K12323; EC 4.6.1.2]
  119684577: atrial natriuretic peptide receptor 1 isoform X1 [K12323; EC 4.6.1.2]
  119662733: cGMP-dependent protein kinase, isozyme 2 forms cD4/T1/T3A/T3B-like isoform X1 [K07376; EC 2.7.11.12]
  Pkg21D (119687511): cGMP-dependent protein kinase, isozyme 1 [K07376; EC 2.7.11.12]
  119687868: cGMP-dependent protein kinase 1 isoform X1 [K07376; EC 2.7.11.12]
  for (119689482): cGMP-dependent protein kinase, isozyme 2 forms cD5/T2 [K07376; EC 2.7.11.12]
  119676922: dopamine receptor 1-like [K04144]
  119678760: dopamine receptor 1 [K04144]
  Dop2R (119673188): dopamine D2-like receptor isoform X1 [K04145]
  Nos (119688971): nitric oxide synthase [K13240; EC 1.14.13.39]
  119680082: insulin-like receptor [K05087; EC 2.7.10.1]
  chico (119687796): insulin receptor substrate 1 [K16172]
  Pi3K92E (119678214): phosphatidylinositol 4,5-bisphosphate 3-kinase catalytic subunit beta isoform [K00922; EC 2.7.1.153]
  Pi3K21B (119688989): phosphatidylinositol 3-kinase regulatory subunit gamma [K02649]
  119662469: insulin-like peptide [K04526]
  119673065: probable insulin-like peptide 1 [K04526]
  119673479: LIRP-like [K04526]
  119679732: probable insulin-like peptide 4 [K04526]
  cta (119688960): guanine nucleotide-binding protein subunit alpha homolog [K04346]
  119675054: ras-like GTP-binding protein Rho1 [K04513]
  119678342: ras-like GTP-binding protein Rho1 [K04513]
  119666741: cholecystokinin receptor-like [K04194]
  119674201: activin receptor type-1-like [K04675; EC 2.7.11.30]
  sax (119682894): activin receptor type-1 isoform X1 [K04675; EC 2.7.11.30]
  tkv (119687510): bone morphogenetic protein receptor type-1B isoform X1 [K13578; EC 2.7.11.30]
  119672458: protein mothers against dpp-like [K04676]
  Mad (119688003): protein mothers against dpp isoform X1 [K04676]
  Med (119680559): mothers against decapentaplegic homolog 4 [K04501]
  AdipoR (119679339): adiponectin receptor protein isoform X1 [K07297]
  Lkb1 (119686383): serine/threonine-protein kinase STK11 [K07298; EC 2.7.11.1]
  119669226: gonadotropin-releasing hormone receptor-like [K28250]
  AkhR (119689797): gonadotropin-releasing hormone receptor [K28251]

This pathway is Hormone signaling - Teleopsis dalmanni (Malaysian stalk-eyed fly).
KEGG pathway tda04081
Class: Environmental Information Processing > Signaling molecules and interaction
